Organism: Yimella lutea. Proteins placed by automatic annotation (unreviewed entries).

Other members. Genes: FB459_1551 (A0A542EFL5)

Pathway: methylamine degradation (one-carbon metabolism) in Yimella lutea.
